Glycolysis in Maribacter cobaltidurans B1

Genome GCF_002269385.1 (Bacteroidota); 11 of 18 orthologous groups present.

- Pgi, Glucose-6-phosphate isomerase (COG0166; EC 5.3.1.9): CJ263_RS09450 (WP_094997039.1, 545 aa)
  alpha-D-glucose 6-phosphate = beta-D-fructose 6-phosphate
- PfkA, 6-phosphofructokinase, ATP- or PPi-dependent (COG0205; EC 2.7.1.11;EC 2.7.1.90): CJ263_RS00695 (WP_094995501.1, 328 aa)
  beta-D-fructose 6-phosphate + ATP = beta-D-fructose 1,6-bisphosphate + ADP + H(+); beta-D-fructose 6-phosphate + diphosphate = beta-D-fructose 1,6-bisphosphate + phosphate + H(+)
- RbsK, 6-phosphofructokinase, ribokinase family (COG0524; EC 2.7.1.11): CJ263_RS02500 (WP_094995816.1, 314 aa), CJ263_RS06555 (WP_094996532.1, 346 aa), CJ263_RS08940 (WP_094996950.1, 308 aa), CJ263_RS09110 (WP_094999185.1, 314 aa)
  beta-D-fructose 6-phosphate + ATP = beta-D-fructose 1,6-bisphosphate + ADP + H(+)
- Fba, Fructose bisphosphate aldolase, class II (COG0191; EC 4.1.2.13): CJ263_RS02505 (WP_094995817.1, 274 aa), CJ263_RS13730 (WP_094997797.1, 355 aa)
  beta-D-fructose 1,6-bisphosphate = D-glyceraldehyde 3-phosphate + dihydroxyacetone phosphate
- FbaB, Fructose bisphosphate aldolase, class IA (COG1830; EC 4.1.2.13): CJ263_RS11955 (WP_094997485.1, 353 aa)
  beta-D-fructose 1,6-bisphosphate = D-glyceraldehyde 3-phosphate + dihydroxyacetone phosphate
- TpiA, Triosephosphate isomerase (COG0149; EC 5.3.1.1): CJ263_RS02730 (WP_094995858.1, 249 aa)
  D-glyceraldehyde 3-phosphate = dihydroxyacetone phosphate
- GapA, Glyceraldehyde-3-phosphate dehydrogenase (COG0057; EC 1.2.1.12): CJ263_RS00690 (WP_094995500.1, 333 aa), CJ263_RS11960 (WP_094997486.1, 338 aa), CJ263_RS14015 (WP_094997850.1, 336 aa)
  D-glyceraldehyde 3-phosphate + phosphate + NAD(+) = (2R)-3-phospho-glyceroyl phosphate + NADH + H(+)
- Pgk, 3-phosphoglycerate kinase (COG0126; EC 2.7.2.3): CJ263_RS08225 (WP_094996825.1, 396 aa)
  (2R)-3-phosphoglycerate + ATP = (2R)-3-phospho-glyceroyl phosphate + ADP
- GpmI, Phosphoglycerate mutase, BPG-independent (COG0696; EC 5.4.2.12): CJ263_RS13855 (WP_094997821.1, 506 aa)
  (2R)-2-phosphoglycerate = (2R)-3-phosphoglycerate
- Eno, Enolase (COG0148; EC 4.2.1.11): CJ263_RS03465 (WP_094995987.1, 430 aa)
  (2R)-2-phosphoglycerate = phosphoenolpyruvate + H2O
- PykF, Pyruvate kinase (COG0469; EC 2.7.1.40): CJ263_RS08975 (WP_094996955.1, 480 aa)
  pyruvate + ATP = phosphoenolpyruvate + ADP + H(+)
Not found in this genome: Glk (COG0837), Hxk (COG5026), OxdD (COG2140), Pfk2 (COG4809), Fba1 (COG3588), GpmA (COG0588), ApgM (COG3635)
